ajugose biosynthesis II (galactinol-independent)

Organism: Kalanchoe laxiflora
Source: KlaxifloraCyc enzyme list, placed on PMN pathways by enzyme name (computationally predicted pathway/genome database)

Identifier: PWY-5343
Synonyms: verbascose biosynthesis II (galactinol-independent); ajugose biosynthesis II (via galactan:galactan galactosyltransferase)
Pathway class: Oligosaccharide Biosynthesis
Evidence in the reference record: computational

Summary (from the reference record of this pathway):
General Information: verbascose and ajugose are two members of the so-called 'raffinose series' of sucrosyl oligosaccharides (also known as raffinose family oligosaccharides, RFOs). Sucrosyl oligosaccharides represent a large portion of primary oligosaccharides in plants (defined as oligosaccharides synthesized by the action of a glycosyl transferase that mediates the transfer of a glycopyranosyl residue to either the glucopyranosyl or fructofuranosyl moiety of sucrose. They are differentiated from secondary oligosaccharides which are generated by the hydrolysis of higher oligosaccharides, polysaccharides or heterosides. For review, see ). Members of the raffinose series occur at least in traces in each plant family; it is one of the most widespread sucrosyl oligosaccharide series in flowering plants and might even be ubiquitous (see for review). This series comprises raffinose, stachyose, verbascose,ajugose (see also ajugose biosynthesis I (galactinol-dependent)) as well as several other compounds with a higher degree of polymerization (DP; the highest is a nonasaccharide; none of these higher-DP oligosaccharides in the series have not yet been named). The sugars of this series consist of α1,6-linked chains of D-galactose attached to the 6-glucosyl position of sucrose. They are synthesized in leaves, roots and tubers. Raffinose and stachyose are the two most commonly found oligosaccharides of this series (see stachyose biosynthesis). However, higher RFOs with DP are also found in certain species such as the frost-hardy Ajuga reptans, in which both short-chain and long-chain RFOs are present and have been speculated to act as antifreeze or antisalt agents [PMID 12232288, 12228647, 12223871, 10758476]. The biosynthesis of higher-DP RFOs appears to occurs via two routes: one is dependent on galactinol, and requires enzymes similar to that of the stachyose biosynthesis pathway, the other does not appear to require galactinol (this pathway). This latter route has been discovered recently [PMID 12232288, 12060258]. Enzymes of the pathway: A single enzyme has been described that can catalyze all the polymerization steps of this pathway. This enzyme, galactan:galactan galactosyltransferase, catalyzes the chain elongation of RFOs by transferring a terminal α-galactosyl residue from one RFO molecule to another instead of using galactinol as galactosyl donor [PMID 12060258, 15034167].

Reaction steps:
1. 2 raffinose => stachyose + sucrose (EC 2.4.1; RXN-8287)
   enzyme: alpha-galactosidase, encoded by Kalax.0153s0014, Kalax.0153s0016, Kalax.0033s0097, Kalax.0294s0028, Kalax.0142s0051, Kalax.0323s0005, Kalax.0565s0028, Kalax.0086s0045, Kalax.1003s0002, Kalax.0091s0065
2. 2 stachyose => verbascose + raffinose (EC 2.4.1; RXN-8286)
   enzyme: alpha-galactosidase, encoded by Kalax.0153s0014, Kalax.0153s0016, Kalax.0033s0097, Kalax.0294s0028, Kalax.0142s0051, Kalax.0323s0005, Kalax.0565s0028, Kalax.0086s0045, Kalax.1003s0002, Kalax.0091s0065
3. 2 verbascose => ajugose + stachyose (EC 2.4.1; RXN-8285)
   enzyme: alpha-galactosidase, encoded by Kalax.0153s0014, Kalax.0153s0016, Kalax.0033s0097, Kalax.0294s0028, Kalax.0142s0051, Kalax.0323s0005, Kalax.0565s0028, Kalax.0086s0045, Kalax.1003s0002, Kalax.0091s0065

Genes (10): Kalax.0153s0014, Kalax.0153s0016, Kalax.0033s0097, Kalax.0294s0028, Kalax.0142s0051, Kalax.0323s0005, Kalax.0565s0028, Kalax.0086s0045, Kalax.1003s0002, Kalax.0091s0065
